# Amino acid metabolism > shikimate group amino acid biosynthesis > phenylalanine and tyrosine > prephenate aminotransferase (PPA-AT)

Organism: Beta vulgaris subsp. vulgaris
Source: MapMan bin assignment (MapMan store resource 534)

Genes assigned to this bin (2):
- bv5_126250_caza
- bv4_079300_hagt

Identifier: 4.5.2.2
Parent bin: Amino acid metabolism > shikimate group amino acid biosynthesis > phenylalanine and tyrosine
